Organism: Danio rerio. Proteins placed by automatic annotation (unreviewed entries).

Member: succinate-semialdehyde dehydrogenase (NAD(+)) (EC 1.2.1.24); succinate-semialdehyde dehydrogenase [NAD(P)(+)] (EC 1.2.1.16). Genes: aldh5a1 (A0A0R4IIB7)
  succinate semialdehyde + NAD(+) + H2O = succinate + NADH + 2 H(+) [RHEA:13217]

Pathway: 4-aminobutanoate degradation (amino-acid degradation) in Danio rerio.
